Methionine Metabolism in Corynebacterium epidermidicanis DSM 45586
Subsystem of EMBL GEMs Corynebacterium epidermidicanis DSM 45586, a genome-scale metabolic model of Corynebacterium epidermidicanis DSM 45586. It holds 15 reactions and 11 genes.
The model file names no subsystems; reactions are grouped by the subsystem or pathway that their identifiers have in BiGG, VMH, KEGG or MetaCyc, so a group may be only a fragment of its pathway.

1. Homoserine O trans acetylase, EC 2.3.1.31
   Acetyl-CoA + L-Homoserine <-> CoA + O Acetyl L homoserine  (cytosol)
   Genes: WP_047239632.1

2. O acetylhomoserine  thiol  lyase, EC 2.5.1.49
   Hydrogen sulfide + O Acetyl L homoserine -> Acetate + H+ + L-Homocysteine  (cytosol)

3. Cystathionine beta synthase, EC 4.2.1.22
   L-Homocysteine + L-Serine -> L-Cystathionine + H2O  (cytosol)
   Genes: WP_047239236.1

4. Cystathionine b-lyase, EC 4.4.1.8
   L-Cystathionine + H2O -> L-Homocysteine + Ammonium + Pyruvate  (cytosol)
   Genes: WP_083984340.1

5. Homocysteine S-methyltransferase, EC 2.1.1.10
   S-Adenosyl-L-methionine + L-Homocysteine -> S-Adenosyl-L-homocysteine + H+ + L-Methionine  (cytosol)
   Genes: WP_047240953.1

6. S-adenosylhomocysteine nucleosidase, EC 3.2.2.9
   S-Adenosyl-L-homocysteine + H2O -> Adenine + S-Ribosyl-L-homocysteine  (cytosol)
   Genes: WP_047241155.1

7. S-ribosylhomocysteine cleavage enzyme, EC 4.4.1.21
   S-Ribosyl-L-homocysteine -> 4,5-dihydroxy-2,3-pentanedione + L-Homocysteine  (cytosol)
   Genes: WP_047241154.1

8. 4,5-dihydroxy-2,3-pentanedione cyclization (spontaneous)
   4,5-dihydroxy-2,3-pentanedione -> H2O + 4-hydroxy-5-methyl-3(2H)-furanone  (cytosol)
   Genes: none (spontaneous)

9. Methionine synthase, EC 2.1.1.13
   5-Methyltetrahydrofolate + L-Homocysteine -> H+ + L-Methionine + 5,6,7,8-Tetrahydrofolate  (cytosol)
   Genes: WP_047240227.1

10. Methionine adenosyltransferase, EC 2.5.1.6
   ATP + H2O + L-Methionine -> S-Adenosyl-L-methionine + Phosphate + Diphosphate  (cytosol)
   Genes: WP_047240292.1

11. Cytosine 5 methyltransferase, EC 2.1.1.37
   S-Adenosyl-L-methionine + Cytosine <-> S-Adenosyl-L-homocysteine + H+ + 5-Methylcytosine  (cytosol)

12. Methionine oxidation (spontaneous)
   Hydrogen peroxide + L-Methionine -> H2O + L-Methionine Sulfoxide  (cytosol)
   Genes: none (spontaneous)

13. L-methionine-S-oxide reductase, EC 1.8.4.14
   L-Methionine Sulfoxide + Reduced thioredoxin -> H2O + L-Methionine + Oxidized thioredoxin  (cytosol)
   Genes: WP_047239356.1 and WP_047241098.1

14. Methionine oxidation 2 (spontaneous)
   Hydrogen peroxide + L-Methionine -> H2O + L-methionine-R-sulfoxide  (cytosol)
   Genes: none (spontaneous)

15. L-methionine-R-sulfoxide reductase, EC 1.8.4.14
   L-methionine-R-sulfoxide + Reduced thioredoxin -> H2O + L-Methionine + Oxidized thioredoxin  (cytosol)
   Genes: WP_047240351.1